Xylan Metabolism in Xanthomonas maliensis M97
Subsystem of EMBL GEMs Xanthomonas maliensis M97, a genome-scale metabolic model of Xanthomonas maliensis M97. It holds 4 reactions and 4 genes.
The model file names no subsystems; reactions are grouped by the subsystem or pathway that their identifiers have in BiGG, VMH, KEGG or MetaCyc, so a group may be only a fragment of its pathway.

1. Alpha-glucuronidase, de-branching xylan (GLCURS1)
   H2O + Xylan (4 backbone units, 1 glcur side chain) <=> D-Glucuronate + Xylotetraose  (cytosol)
   Genes: WP_081641336.1

2. Exo-xylosidase (XYLOS1)
   3 H2O + Xylotetraose <=> 4 D-Xylose  (cytosol)
   Genes: WP_022971405.1 or WP_038220668.1

3. Xylanase (endo-acting) (extracellular) (XYL2e)
   H2O + Xylan (12 backbone units, 3 glcur side chain) => Xylan (4 backbone units, 1 glcur side chain) + Xylan (8 backbone units, 2 glcur side chain)  (extracellular space)
   Genes: WP_022971421.1

4. Xylanase (endo-acting) (extracellular) (XYLe)
   H2O + Xylan (8 backbone units, 2 glcur side chain) => 2 Xylan (4 backbone units, 1 glcur side chain)  (extracellular space)
   Genes: WP_022971421.1